Urate degradation in Streptomyces mutabilis

Class: Purine metabolism. Proteins placed by automatic annotation (unreviewed entries).

Sub-pathway: (S)-allantoin from urate
Step 1 of 3: factor independent urate hydroxylase (EC 1.7.3.3). Genes: FM21_19220 (A0A086MVR0)
  urate + O2 + H2O = 5-hydroxyisourate + H2O2 [RHEA:21368]
